Organism: Actinidia chinensis
Source: PlantRegMap
Method: promoter scan with the factor's binding motif, no further support

Genes with the motif in their promoter (514):
Achn345091, Achn093801, Achn001431, Achn387931, Achn197131, Achn345001, Achn047831, Achn313541, Achn087051, Achn125841, Achn048491, Achn257841, Achn140961, Achn266291, Achn200821, Achn371871, Achn233701, Achn191161, Achn112031, Achn235241, Achn360991, Achn185101, Achn064811, Achn262171, Achn097901,
Achn214981, Achn270161, Achn389271, Achn284891, Achn332381, Achn268781, Achn219551, Achn081021, Achn011901, Achn360061, Achn238771, Achn331331, Achn197031, Achn159921, Achn319511, Achn254511, Achn352131, Achn281951, Achn324201, Achn143011, Achn210551, Achn356901, Achn091501, Achn008071, Achn020211,
Achn194761, Achn289611, Achn299721, Achn200011, Achn129411, Achn215781, Achn211071, Achn293001, Achn319921, Achn244521, Achn305071, Achn379781, Achn012051, Achn193211, Achn178301, Achn301851, Achn169111, Achn330881, Achn351551, Achn285761, Achn326391, Achn284621, Achn172511, Achn327881, Achn036631,
Achn111741, Achn259051, Achn033811, Achn220771, Achn390221, Achn130461, Achn045071, Achn040281, Achn094111, Achn118391, Achn200561, Achn187691, Achn187721, Achn041341, Achn262631, Achn191631, Achn065161, Achn137111, Achn315781, Achn104201, Achn000221, Achn187331, Achn119041, Achn123011, Achn060321,
Achn259791, Achn356341, Achn320911, Achn202371, Achn342761, Achn174951, Achn098061, Achn348811, Achn235131, Achn097011, Achn276831, Achn350611, Achn151001, Achn138501, Achn137511, Achn288811, Achn245421, Achn122361, Achn281741, Achn296181, Achn289691, Achn178841, Achn310401, Achn356631, Achn060211,
Achn255591, Achn014861, Achn097751, Achn205871, Achn111591, Achn060951, Achn355551, Achn294391, Achn221401, Achn171671, Achn238261, Achn184741, Achn264591, Achn025571, Achn015691, Achn273311, Achn165821, Achn289701, Achn296891, Achn021131, Achn123371, Achn294891, Achn007061, Achn257311, Achn155811,
Achn309851, Achn319471, Achn103841, Achn004731, Achn041441, Achn356641, Achn097081, Achn254671, Achn217831, Achn085551, Achn343141, Achn250371, Achn242911, Achn355931, Achn050151, Achn344431, Achn038871, Achn362201, Achn102941, Achn120211, Achn376671, Achn253321, Achn223431, Achn337721, Achn248731,
Achn129431, Achn246461, Achn383551, Achn188521, Achn300541, Achn243731, Achn382021, Achn293601, Achn277161, Achn038211, Achn204061, Achn274541, Achn133741, Achn281101, Achn007331, Achn127631, Achn022071, Achn323461, Achn286661, Achn367411, Achn092391, Achn365921, Achn228971, Achn031731, Achn229751,
Achn012311, Achn163711, Achn370391, Achn022181, Achn248821, Achn075931, Achn048121, Achn006881, Achn164361, Achn172371, Achn376661, Achn244071, Achn217741, Achn266701, Achn155201, Achn011101, Achn204991, Achn347771, Achn348561, Achn327771, Achn212071, Achn302301, Achn167191, Achn026251, Achn064201,
Achn143801, Achn131931, Achn057241, Achn242321, Achn312111, Achn033471, Achn133791, Achn389231, Achn387541, Achn186371, Achn057771, Achn140511, Achn341841, Achn320461, Achn232051, Achn383081, Achn004641, Achn074971, Achn306831, Achn219581, Achn334151, Achn364351, Achn132971, Achn186361, Achn161681,
Achn291361, Achn366051, Achn340321, Achn098791, Achn316691, Achn085681, Achn208321, Achn165681, Achn232901, Achn225641, Achn197401, Achn345021, Achn067501, Achn289501, Achn356061, Achn265771, Achn055091, Achn189421, Achn263041, Achn205181, Achn378711, Achn000731, Achn364651, Achn147001, Achn098671,
Achn098861, Achn292611, Achn022091, Achn101011, Achn335971, Achn334781, Achn344641, Achn259421, Achn041881, Achn059261, Achn146351, Achn059481, Achn211051, Achn369921, Achn211271, Achn002161, Achn378611, Achn084151, Achn008591, Achn226481, Achn209971, Achn030151, Achn196761, Achn019151, Achn387901,
Achn094451, Achn074121, Achn001101, Achn223191, Achn225231, Achn023061, Achn324301, Achn304331, Achn013101, Achn323201, Achn119161, Achn299501, Achn020521, Achn228691, Achn017211, Achn024151, Achn363391, Achn282081, Achn165771, Achn387771, Achn092341, Achn033201, Achn341551, Achn006751, Achn241151,
Achn134651, Achn380561, Achn156481, Achn133461, Achn008711, Achn087231, Achn016181, Achn230171, Achn239861, Achn388901, Achn007551, Achn016271, Achn143931, Achn196821, Achn369901, Achn315691, Achn015671, Achn088821, Achn353981, Achn135571, Achn069681, Achn192551, Achn121661, Achn187471, Achn224071,
Achn025221, Achn259431, Achn152561, Achn369861, Achn117551, Achn078581, Achn219011, Achn301341, Achn163281, Achn141201, Achn197411, Achn269451, Achn155421, Achn087321, Achn094651, Achn228261, Achn378431, Achn126671, Achn292751, Achn117501, Achn104611, Achn057381, Achn176271, Achn188991, Achn328491,
Achn014551, Achn050451, Achn016191, Achn025011, Achn348101, Achn203701, Achn160961, Achn336901, Achn378071, Achn020581, Achn233981, Achn000981, Achn319821, Achn066471, Achn064491, Achn200961, Achn316911, Achn343751, Achn011961, Achn203561, Achn133031, Achn116381, Achn049221, Achn390421, Achn260721,
Achn078691, Achn372081, Achn032531, Achn212021, Achn044501, Achn093131, Achn169691, Achn050401, Achn363051, Achn108821, Achn296621, Achn038621, Achn226961, Achn244641, Achn255821, Achn280161, Achn343221, Achn140681, Achn113881, Achn341821, Achn105341, Achn199811, Achn308211, Achn236911, Achn279241,
Achn170561, Achn299551, Achn024411, Achn215411, Achn339141, Achn365771, Achn134461, Achn108101, Achn039561, Achn290681, Achn364531, Achn087811, Achn354731, Achn097401, Achn335641, Achn256921, Achn390751, Achn270051, Achn111891, Achn189681, Achn104351, Achn299821, Achn208461, Achn255481, Achn164711,
Achn025651, Achn058851, Achn114141, Achn373671, Achn177971, Achn357201, Achn227941, Achn121711, Achn015701, Achn096391, Achn237851, Achn181131, Achn188371, Achn310921, Achn127531, Achn327021, Achn180921, Achn338171, Achn164451, Achn324521, Achn273731, Achn163411, Achn207841, Achn069641, Achn352801,
Achn118731, Achn124691, Achn111221, Achn295771, Achn022761, Achn341721, Achn379871, Achn290701, Achn269781, Achn241381, Achn320311, Achn139481, Achn009411, Achn176931, Achn264211, Achn390251, Achn193051, Achn164721, Achn176261, Achn246741, Achn266711, Achn376321, Achn035791, Achn285531, Achn343451,
Achn031041, Achn290291, Achn134961, Achn163541, Achn256371, Achn076191, Achn087501, Achn127881, Achn311471, Achn282381, Achn374781, Achn220841, Achn147511, Achn363841

Regulon: Achn238851 targets
